Transport in Paenibacillus oryzae 1DrF 4
Subsystem of EMBL GEMs Paenibacillus oryzae 1DrF 4, a genome-scale metabolic model of Paenibacillus oryzae 1DrF 4. It holds 91 reactions and 100 genes.
The model file names no subsystems; reactions are grouped by the subsystem or pathway that their identifiers have in BiGG, VMH, KEGG or MetaCyc, so a group may be only a fragment of its pathway.

reaction | equation | compartment | EC | gene rule | PMID
2PGLYCt6: 2 Phosphoglycolate transport inout via proton symport | H+ [extracellular space] + 2-Phosphoglycolate [extracellular space] <-> 2-Phosphoglycolate [cytosol] + H+ [cytosol] | several | - | - | -
3AMPt6: 3  AMP transport inout via proton symport | 3'-AMP [extracellular space] + H+ [extracellular space] <-> H+ [cytosol] + 3'-AMP [cytosol] | several | - | - | -
3CMPt6: 3  CMP transport in via proton symport | 3'-cmp [extracellular space] + H+ [extracellular space] <-> H+ [cytosol] + 3'-cmp [cytosol] | several | - | - | -
3GMPt6: Guanosine 3  phsophate transport inout via proton symport | 3'-GMP [extracellular space] + H+ [extracellular space] <-> H+ [cytosol] + 3'-GMP [cytosol] | several | - | - | -
3UMPt6: 3  UMP transport in via proton symport | 3'-UMP [extracellular space] + H+ [extracellular space] <-> H+ [cytosol] + 3'-UMP [cytosol] | several | - | - | -
5MTRt2: 5 Methylthio D ribose transport inout via proton symport | 5-Methylthio-D-ribose [extracellular space] + H+ [extracellular space] <-> 5-Methylthio-D-ribose [cytosol] + H+ [cytosol] | several | - | - | -
ABTt_1: L arabinitol transport via passive diffusion | L Arabinitol [extracellular space] <-> L Arabinitol [cytosol] | several | - | - | -
ACGApts: N-Acetyl-D-glucosamine transport via PEP:Pyr PTS | Phosphoenolpyruvate [cytosol] + N-Acetyl-D-glucosamine [extracellular space] -> N-Acetyl-D-glucosamine 6-phosphate [cytosol] + Pyruvate [cytosol] | several | - | WP_068678916.1 and WP_068684068.1 and WP_068684070.1 | -
ARBabc: L-arabinose transport via ABC system | ATP [cytosol] + H2O [cytosol] + L-Arabinose [extracellular space] -> ADP [cytosol] + L-Arabinose [cytosol] + H+ [cytosol] + Phosphate [cytosol] | several | 3.6.3.17 | WP_068680242.1 and WP_068683371.1 and WP_068684719.1 | -
ARBt2r: L-arabinose transport via proton symport | L-Arabinose [extracellular space] + H+ [extracellular space] <-> L-Arabinose [cytosol] + H+ [cytosol] | several | - | WP_068687328.1 | -
BUTSabc: Butanesulfonate transport via ABC system | ATP [cytosol] + H2O [cytosol] + Butanesulfonate [extracellular space] -> ADP [cytosol] + H+ [cytosol] + Phosphate [cytosol] + Butanesulfonate [cytosol] | several | - | WP_068685301.1 and WP_068685303.1 and WP_068685305.1 | -
CD2abc1: Cadmium transport out via ABC system | ATP [cytosol] + Cadmium [cytosol] + H2O [cytosol] -> ADP [cytosol] + H+ [cytosol] + Phosphate [cytosol] + Cadmium [extracellular space] | several | 3.6.3.46 | WP_068681641.1 or WP_082967547.1 | -
CD2t4: Cadminum transport out via antiport | Cadmium [cytosol] + H+ [extracellular space] + Potassium [extracellular space] -> H+ [cytosol] + Potassium [cytosol] + Cadmium [extracellular space] | several | - | WP_068682410.1 | -
CITt12: Citrate transport in via Ni complex | Citrate [extracellular space] + H+ [extracellular space] + Nickel [extracellular space] -> Citrate [cytosol] + H+ [cytosol] + Nickel [cytosol] | several | - | - | -
CRO4t3: Chromate transport out via proton antiport | H+ [extracellular space] + Chromate [cytosol] -> H+ [cytosol] + Chromate [extracellular space] | several | - | WP_068680045.1 or WP_068680296.1 | -
Cut1: Copper export via ATPase | ATP [cytosol] + Cu2+ [cytosol] + H2O [cytosol] -> ADP [cytosol] + H+ [cytosol] + Phosphate [cytosol] + Cu2+ [extracellular space] | several | 3.6.3.4 | WP_068682586.1 or WP_082967690.1 | -
DACTt3: Diacetyl transport out via proton antiport | H+ [extracellular space] + Diacetyl [cytosol] -> H+ [cytosol] + Diacetyl [extracellular space] | several | - | - | -
DDCAt2pp: Dodecanoate transport via proton symport | Dodecanoate (n-C12:0) [periplasm] + H+ [periplasm] -> Dodecanoate (n-C12:0) [cytosol] + H+ [cytosol] | several | - | - | -
DEXTRINt2: Dextrin transport in via proton symport | H+ [extracellular space] + Dextrin [extracellular space] -> H+ [cytosol] + Dextrin [cytosol] | several | - | - | -
DIPEPabc15: Dipeptide transport via ABC system  cgly | ATP [cytosol] + H2O [cytosol] + Cys-Gly [extracellular space] -> ADP [cytosol] + Cys-Gly [cytosol] + H+ [cytosol] + Phosphate [cytosol] | several | - | WP_068686113.1 and WP_068686116.1 and WP_068686243.1 and WP_082967613.1 | -
ETHSabc: Ethanesulfonate transport via ABC system | ATP [cytosol] + H2O [cytosol] + Ethanesulfonate [extracellular space] -> ADP [cytosol] + H+ [cytosol] + Phosphate [cytosol] + Ethanesulfonate [cytosol] | several | - | WP_068685301.1 and WP_068685303.1 and WP_068685305.1 | -
FE2abc: Iron (II) transport via ABC system | ATP [cytosol] + H2O [cytosol] + Fe2+ [extracellular space] -> ADP [cytosol] + Fe2+ [cytosol] + H+ [cytosol] + Phosphate [cytosol] | several | - | WP_068680630.1 or WP_068686141.1 | -
FEDCabc: Iron  III  dicitrate transport via ABC system | ATP [cytosol] + H2O [cytosol] + 2 Citrate [extracellular space] + Fe3+ [extracellular space] -> ADP [cytosol] + 2 Citrate [cytosol] + Fe3+ [cytosol] + H+ [cytosol] + Phosphate [cytosol] | several | - | WP_068682841.1 and WP_068682843.1 and WP_082967399.1 | -
FORt2: Formate transport in via proton symport | Formate [extracellular space] + H+ [extracellular space] -> Formate [cytosol] + H+ [cytosol] | several | - | WP_068685630.1 | -
GALTpts: Galactitol transport via PEP:Pyr PTS | Phosphoenolpyruvate [cytosol] + Galactitol [extracellular space] -> Galactitol 1-phosphate [cytosol] + Pyruvate [cytosol] | several | - | - | -
GALURt2r: D-galacturonate transport via proton symport, reversible | D-Galacturonate [extracellular space] + H+ [extracellular space] <-> D-Galacturonate [cytosol] + H+ [cytosol] | several | - | WP_082967766.1 | -
GAMpts: D-glucosamine transport via PEP:Pyr PTS | Phosphoenolpyruvate [cytosol] + D-Glucosamine [extracellular space] -> D-Glucosamine 6-phosphate [cytosol] + Pyruvate [cytosol] | several | - | WP_068678916.1 and WP_068680569.1 and WP_068684070.1 | -
GLCNt2ir: D gluconate transport via proton symport | H+ [extracellular space] + D Gluconate [extracellular space] -> H+ [cytosol] + D Gluconate [cytosol] | several | - | - | -
GLCpts: D-glucose transport via PEP:Pyr PTS | Phosphoenolpyruvate [cytosol] + D-Glucose [extracellular space] -> D-Glucose 6-phosphate [cytosol] + Pyruvate [cytosol] | several | - | WP_068678916.1 and WP_068680569.1 and WP_068684070.1 | -
GLCURt2r: D-glucuronate transport via proton symport, reversible | D-Glucuronate [extracellular space] + H+ [extracellular space] <-> D-Glucuronate [cytosol] + H+ [cytosol] | several | - | WP_082967766.1 | -
GLUabc: L-glutamate transport via ABC system | ATP [cytosol] + H2O [cytosol] + L-Glutamate [extracellular space] -> ADP [cytosol] + L-Glutamate [cytosol] + H+ [cytosol] + Phosphate [cytosol] | several | 3.6.3.21 | WP_068679680.1 and WP_068679757.1 | -
GLUCAN2abc: Glucan transport via ATP transporter | ATP [cytosol] + H2O [cytosol] + Beta-1,3/1,4-glucan (Barley, n=6, Glc beta1->3,4 Glc) [extracellular space] -> ADP [cytosol] + H+ [cytosol] + Phosphate [cytosol] + Beta-1,3/1,4-glucan (Barley, n=6, Glc beta1->3,4 Glc) [cytosol] | several | - | - | -
GLUCANabc: Glucan transport via ATP transporter | ATP [cytosol] + H2O [cytosol] + Beta-1,3/1,4-glucan (Barley, n=4, Glc beta1->3,4 Glc) [extracellular space] -> ADP [cytosol] + H+ [cytosol] + Phosphate [cytosol] + Beta-1,3/1,4-glucan (Barley, n=4, Glc beta1->3,4 Glc) [cytosol] | several | - | - | -
GLYBabc: Glycine betaine transport via ABC system | ATP [cytosol] + H2O [cytosol] + Glycine betaine [extracellular space] -> ADP [cytosol] + Glycine betaine [cytosol] + H+ [cytosol] + Phosphate [cytosol] | several | - | WP_068684786.1 and WP_082967619.1 | -
GLYBt2r: Glycine betaine transport via proton symport, reversible | Glycine betaine [extracellular space] + H+ [extracellular space] <-> Glycine betaine [cytosol] + H+ [cytosol] | several | - | - | -
GLYC3Pabc: Sn-Glycerol 3-phosphate transport via ABC system | ATP [cytosol] + H2O [cytosol] + Glycerol 3-phosphate [extracellular space] -> ADP [cytosol] + Glycerol 3-phosphate [cytosol] + H+ [cytosol] + Phosphate [cytosol] | several | 3.6.3.20 | WP_068678836.1 and WP_068686337.1 and WP_082967253.1 | -
HDCAt2pp: Hexadecanoate transport via proton symport | H+ [periplasm] + Hexadecanoate (n-C16:0) [periplasm] -> H+ [cytosol] + Hexadecanoate (n-C16:0) [cytosol] | several | - | WP_068680967.1 | -
HEXSabc: Hexanesulfonate transport via ABC system | ATP [cytosol] + H2O [cytosol] + Hexanesulfonate [extracellular space] -> ADP [cytosol] + H+ [cytosol] + Phosphate [cytosol] + Hexanesulfonate [cytosol] | several | - | WP_068685301.1 and WP_068685303.1 and WP_068685305.1 | -
ID3ACALDt: Indoleacetaldehyde transport  extracellular | Indole 3 acetaldehyde [cytosol] <-> Indole 3 acetaldehyde [extracellular space] | several | - | - | -
ISTNTabc: Isethionate transport via ABC system | ATP [cytosol] + H2O [cytosol] + Isethionate [extracellular space] -> ADP [cytosol] + H+ [cytosol] + Phosphate [cytosol] + Isethionate [cytosol] | several | - | WP_068685301.1 and WP_068685303.1 and WP_068685305.1 | -
LCTSabc: Lactose transport via ABC system (import) | ATP [cytosol] + H2O [cytosol] + Lactose [extracellular space] -> ADP [cytosol] + H+ [cytosol] + Lactose [cytosol] + Phosphate [cytosol] | several | - | WP_068680817.1 and WP_068685790.1 and WP_082967593.1 | -
LEUt4rpp: L-leucine transport in via sodium symport | L-Leucine [periplasm] + Sodium [periplasm] <-> L-Leucine [cytosol] + Sodium [cytosol] | several | - | - | -
L_LACt3: L LACt3 | L-Lactate [cytosol] + H+ [extracellular space] -> H+ [cytosol] + L-Lactate [extracellular space] | several | - | WP_068680546.1 | -
LMN2abc: Laminoribiose transport via ABC-transporter | ATP [cytosol] + H2O [cytosol] + Laminaribiose [extracellular space] -> ADP [cytosol] + H+ [cytosol] + Phosphate [cytosol] + Laminaribiose [cytosol] | several | - | - | -
MALt2r: L malate reversible transport via proton symport | H+ [extracellular space] + L-Malate [extracellular space] <-> H+ [cytosol] + L-Malate [cytosol] | several | - | - | -
MALTabc: Maltose transport via ABC system | ATP [cytosol] + H2O [cytosol] + Maltose [extracellular space] -> ADP [cytosol] + H+ [cytosol] + Maltose [cytosol] + Phosphate [cytosol] | several | 3.6.3.19 | (WP_068679187.1 and WP_068682149.1 and WP_068684818.1) or (WP_068682187.1 and WP_068682188.1 and WP_068682190.1) | -
MALTHPabc | ATP [cytosol] + H2O [cytosol] + Maltoheptaose [extracellular space] -> ADP [cytosol] + H+ [cytosol] + Maltoheptaose [cytosol] + Phosphate [cytosol] | several | - | - | -
MAN1Pt6: MAN1P transport inout via proton symport | H+ [extracellular space] + D-Mannose 1-phosphate [extracellular space] <-> H+ [cytosol] + D-Mannose 1-phosphate [cytosol] | several | - | - | -
MANpts: D-mannose transport via PEP:Pyr PTS | Phosphoenolpyruvate [cytosol] + D-Mannose [extracellular space] -> D-Mannose 6-phosphate [cytosol] + Pyruvate [cytosol] | several | - | WP_068678916.1 and WP_068680569.1 and WP_068680571.1 | -
MANTTRabc: Mannotetraose transport via ABC transporter | ATP [cytosol] + H2O [cytosol] + Mannotetraose [extracellular space] -> ADP [cytosol] + H+ [cytosol] + Phosphate [cytosol] + Mannotetraose [cytosol] | several | - | - | -
METabc: L-methionine transport via ABC system | ATP [cytosol] + H2O [cytosol] + L-Methionine [extracellular space] -> ADP [cytosol] + H+ [cytosol] + L-Methionine [cytosol] + Phosphate [cytosol] | several | - | (WP_068680322.1 and WP_068686559.1 and WP_068686560.1) or (WP_068686437.1 and WP_068686559.1 and WP_068686560.1) | -
METSabc: L methionine S oxide transport via ABC system | ATP [cytosol] + H2O [cytosol] + L Methionine S oxide [extracellular space] -> ADP [cytosol] + H+ [cytosol] + Phosphate [cytosol] + L Methionine S oxide [cytosol] | several | - | WP_068680322.1 and WP_068686559.1 and WP_068686560.1 | -
METSRabc: L methionine R oxide transport via ABC system | ATP [cytosol] + H2O [cytosol] + L methionine R oxide [extracellular space] -> ADP [cytosol] + H+ [cytosol] + Phosphate [cytosol] + L methionine R oxide [cytosol] | several | - | WP_068680322.1 and WP_068686559.1 and WP_068686560.1 | -
MGt5: Magnesium transport in/out via permease (no H+) | Magnesium [extracellular space] -> Magnesium [cytosol] | several | - | WP_068679800.1 or WP_068685109.1 | -
MNabc: Manganese transport via ABC system | ATP [cytosol] + H2O [cytosol] + Mn2+ [extracellular space] -> ADP [cytosol] + H+ [cytosol] + Mn2+ [cytosol] + Phosphate [cytosol] | several | 3.6.3.35 | (WP_068686548.1 and WP_068686738.1) or (WP_068685022.1 and WP_068685023.1 and WP_068685025.1 and WP_082967538.1) | -
MNLpts: Mannitol transport via PEP:Pyr PTS | Phosphoenolpyruvate [cytosol] + D-Mannitol [extracellular space] -> D-Mannitol 1-phosphate [cytosol] + Pyruvate [cytosol] | several | - | - | -
MOBDabc: Molybdate transport via ABC system | ATP [cytosol] + H2O [cytosol] + Molybdate [extracellular space] -> ADP [cytosol] + H+ [cytosol] + Molybdate [cytosol] + Phosphate [cytosol] | several | 3.6.3.29 | WP_068678738.1 and WP_068680484.1 and WP_068680486.1 | -
MSO3abc: Methanesulfonate transport via ABC system | ATP [cytosol] + H2O [cytosol] + Methanesulfonate [extracellular space] -> ADP [cytosol] + H+ [cytosol] + Methanesulfonate [cytosol] + Phosphate [cytosol] | several | - | WP_068685301.1 and WP_068685303.1 and WP_068685305.1 | -
NH4tpp_1: Ammonia ireversible transport (periplasm) | H+ [periplasm] + Ammonium [periplasm] -> H+ [cytosol] + Ammonium [cytosol] | several | - | WP_068680810.1 | -
NO3t2: Nitrate transport in via proton symport | H+ [extracellular space] + Nitrate [extracellular space] -> H+ [cytosol] + Nitrate [cytosol] | several | - | WP_068685742.1 | -
OAO5t3pp: O-antigen unit (O5) translocase | H+ [periplasm] + Undecaprenyl diphosphate galactose-rhamnose-mannose-abequose-acetyl [cytosol] -> H+ [cytosol] + Undecaprenyl diphosphate galactose-rhamnose-mannose-abequose-acetyl [periplasm] | several | - | - | -
OAO5t3ex: O-antigen unit (O5) translocase | Undecaprenyl diphosphate galactose-rhamnose-mannose-abequose-acetyl [periplasm] -> Undecaprenyl diphosphate galactose-rhamnose-mannose-abequose-acetyl [extracellular space] | several | - | - | -
OCDCAt2pp: Octadecanoate transport via proton symport | H+ [periplasm] + Octadecanoate (n-C18:0) [periplasm] -> H+ [cytosol] + Octadecanoate (n-C18:0) [cytosol] | several | - | - | -
OCDCEAt2pp: Octadecenoate transport via proton symport | H+ [periplasm] + Octadecenoate (n-C18:1) [periplasm] -> H+ [cytosol] + Octadecenoate (n-C18:1) [cytosol] | several | - | - | -
PIabc: Phosphate transport via ABC system | ATP [cytosol] + H2O [cytosol] + Phosphate [extracellular space] -> ADP [cytosol] + H+ [cytosol] + 2 Phosphate [cytosol] | several | 3.6.3.27 | WP_082967315.1 or (WP_068681706.1 and WP_068681710.1 and WP_082967314.1 and WP_082967315.1) | -
PIt7: Phosphate transport in/out via three Na+ symporter | 3 Sodium [extracellular space] + Phosphate [extracellular space] -> 3 Sodium [cytosol] + Phosphate [cytosol] | several | - | WP_068680499.1 or WP_068686682.1 | -
PROabc: L-proline transport via ABC system | ATP [cytosol] + H2O [cytosol] + L-Proline [extracellular space] -> ADP [cytosol] + H+ [cytosol] + Phosphate [cytosol] + L-Proline [cytosol] | several | - | WP_068684786.1 and WP_082967619.1 | -
RAFFINt2: Raffinose transport in via proton symport | H+ [extracellular space] + Raffinose [extracellular space] -> H+ [cytosol] + Raffinose [cytosol] | several | - | - | -
SO4t2: Sulfate transport in via proton symport | H+ [extracellular space] + Sulfate [extracellular space] -> H+ [cytosol] + Sulfate [cytosol] | several | - | WP_068682568.1 or WP_068687131.1 | -
SPMDabc: Spermidine transport via ABC system | ATP [cytosol] + H2O [cytosol] + Spermidine [extracellular space] -> ADP [cytosol] + H+ [cytosol] + Phosphate [cytosol] + Spermidine [cytosol] | several | 3.6.3.31 | WP_068687176.1 and WP_068687177.1 and WP_068687178.1 and WP_068687179.1 | -
St: Sulfur diffusion | Sulfur [extracellular space] <-> Sulfur [cytosol] | several | - | none (spontaneous) | -
SUCCt2b: Succinate efflux via proton symport | H+ [cytosol] + Succinate [cytosol] -> H+ [extracellular space] + Succinate [extracellular space] | several | - | - | -
SUCpts: Sucrose transport via PEP:Pyr PTS | Phosphoenolpyruvate [cytosol] + Sucrose [extracellular space] -> Pyruvate [cytosol] + Sucrose 6-phosphate [cytosol] | several | - | - | -
SULAabc: Sulfoacetate transport via ABC system | ATP [cytosol] + H2O [cytosol] + Sulfoacetate [extracellular space] -> ADP [cytosol] + H+ [cytosol] + Phosphate [cytosol] + Sulfoacetate [cytosol] | several | - | WP_068685301.1 and WP_068685303.1 and WP_068685305.1 | -
TAURabc: Taurine transport via ABC system | ATP [cytosol] + H2O [cytosol] + Taurine [extracellular space] -> ADP [cytosol] + H+ [cytosol] + Phosphate [cytosol] + Taurine [cytosol] | several | 3.6.3.36 | WP_068685301.1 and WP_068685303.1 and WP_068685305.1 | -
TTDCAt2pp: Tetradecanoate transport via proton symport | H+ [periplasm] + Tetradecanoate (n-C14:0) [periplasm] -> H+ [cytosol] + Tetradecanoate (n-C14:0) [cytosol] | several | - | - | -
URAt2: Uracil transport in via proton symport | H+ [extracellular space] + Uracil [extracellular space] -> H+ [cytosol] + Uracil [cytosol] | several | - | WP_068678456.1 | -
XYL3abc: Xylotriose ABC transport | ATP [cytosol] + H2O [cytosol] + Xylotriose [extracellular space] -> ADP [cytosol] + H+ [cytosol] + Phosphate [cytosol] + Xylotriose [cytosol] | several | - | - | -
XYLabc: D-xylose transport via ABC system | ATP [cytosol] + H2O [cytosol] + D-Xylose [extracellular space] -> ADP [cytosol] + H+ [cytosol] + Phosphate [cytosol] + D-Xylose [cytosol] | several | - | WP_068678618.1 and WP_068678620.1 and WP_068678641.1 | -
XYLANabc: Oligo-xylan ABC transport | ATP [cytosol] + H2O [cytosol] + Xylan (4 backbone units, 1 glcur side chain) [extracellular space] -> ADP [cytosol] + H+ [cytosol] + Phosphate [cytosol] + Xylan (4 backbone units, 1 glcur side chain) [cytosol] | several | - | - | -
XYLBabc: Xylobiose ABC transport | ATP [cytosol] + H2O [cytosol] + Xylobiose [extracellular space] -> ADP [cytosol] + H+ [cytosol] + Phosphate [cytosol] + Xylobiose [cytosol] | several | - | - | -
CA2abc1: Calcium efflux  via ABC system | ATP [cytosol] + Calcium [cytosol] + H2O [cytosol] -> ADP [cytosol] + H+ [cytosol] + Phosphate [cytosol] + Calcium [extracellular space] | several | 3.6.3, 3.6.3.8 | WP_068684016.1 | -
CITt14: Citrate transport in via Ca complex | Calcium [extracellular space] + Citrate [extracellular space] + H+ [extracellular space] -> Calcium [cytosol] + Citrate [cytosol] + H+ [cytosol] | several | - | - | -
COabc: Cobalt transport via ABC system | ATP [cytosol] + H2O [cytosol] + Co2+ [extracellular space] -> ADP [cytosol] + Co2+ [cytosol] + H+ [cytosol] + Phosphate [cytosol] | several | - | WP_068685641.1 and WP_068685643.1 and WP_068685645.1 | -
COBALTt5: Cobalt (Co+2) transport via diffusion (extracellular to cytoplasm) | Co2+ [cytosol] <-> Co2+ [extracellular space] | several | - | WP_068685109.1 | -
NO2t2r: Nitrite transport in via proton symport, reversible | H+ [extracellular space] + Nitrite [extracellular space] <-> H+ [cytosol] + Nitrite [cytosol] | several | - | WP_068678920.1 or WP_068687325.1 | -
NO2t3: Nitrite transport out via proton antiport | Nitrite [cytosol] + H+ [extracellular space] -> H+ [cytosol] + Nitrite [extracellular space] | several | - | WP_068678920.1 or WP_068687233.1 | -
RIBabc: D-ribose transport via ABC system | ATP [cytosol] + H2O [cytosol] + D-Ribose [extracellular space] -> ADP [cytosol] + H+ [cytosol] + Phosphate [cytosol] + D-Ribose [cytosol] | several | 3.6.3.17 | (WP_068681794.1 and WP_068681796.1 and WP_068681798.1 and WP_068681800.1) or (WP_068686054.1 and WP_068686055.1 and WP_068686057.1 and WP_068686059.1) or (WP_068686054.1 and WP_068686059.1 and WP_068686926.1 and WP_068687151.1) | -
RIBabc1: D ribose transport out via ABC system | ATP [cytosol] + H2O [cytosol] + D-Ribose [cytosol] -> ADP [cytosol] + H+ [cytosol] + Phosphate [cytosol] + D-Ribose [extracellular space] | several | - | WP_068686054.1 and WP_068686055.1 and WP_068686057.1 and WP_068686059.1 | -
ZN2t4: Zinc transport out via antiport | Zinc [cytosol] + H+ [extracellular space] + Potassium [extracellular space] -> H+ [cytosol] + Potassium [cytosol] + Zinc [extracellular space] | several | - | WP_068682410.1 | -
ZNabc: Zinc transport via ABC system | ATP [cytosol] + H2O [cytosol] + Zinc [extracellular space] -> ADP [cytosol] + H+ [cytosol] + Phosphate [cytosol] + Zinc [cytosol] | several | 3.6.3.5 | (WP_068686548.1 and WP_068686738.1) or (WP_068679489.1 and WP_068686633.1 and WP_068686738.1) | -

Genes: WP_068678916.1, WP_068684068.1, WP_068684070.1, WP_068680242.1, WP_068683371.1, WP_068684719.1, WP_068687328.1, WP_068685301.1, WP_068685303.1, WP_068685305.1, WP_068684016.1, WP_068681641.1, WP_082967547.1, WP_068682410.1, WP_068685641.1, WP_068685643.1, WP_068685645.1, WP_068685109.1, WP_068680045.1, WP_068680296.1, WP_068682586.1, WP_082967690.1, WP_068686113.1, WP_068686116.1, WP_068686243.1, WP_082967613.1, WP_068680630.1, WP_068686141.1, WP_068682841.1, WP_068682843.1, WP_082967399.1, WP_068685630.1, WP_082967766.1, WP_068680569.1, WP_068679680.1, WP_068679757.1, WP_068684786.1, WP_082967619.1, WP_068678836.1, WP_068686337.1, WP_082967253.1, WP_068680967.1, WP_068680817.1, WP_068685790.1, WP_082967593.1, WP_068680546.1, WP_068679187.1, WP_068682149.1, WP_068684818.1, WP_068682187.1, WP_068682188.1, WP_068682190.1, WP_068680571.1, WP_068680322.1, WP_068686559.1, WP_068686560.1, WP_068686437.1, WP_068679800.1, WP_068686548.1, WP_068686738.1, WP_068685022.1, WP_068685023.1, WP_068685025.1, WP_082967538.1, WP_068678738.1, WP_068680484.1, WP_068680486.1, WP_068680810.1, WP_068678920.1, WP_068687325.1, WP_068687233.1, WP_068685742.1, WP_082967315.1, WP_068681706.1, WP_068681710.1, WP_082967314.1, WP_068680499.1, WP_068686682.1, WP_068681794.1, WP_068681796.1, WP_068681798.1, WP_068681800.1, WP_068686054.1, WP_068686055.1, WP_068686057.1, WP_068686059.1, WP_068686926.1, WP_068687151.1, WP_068682568.1, WP_068687131.1, WP_068687176.1, WP_068687177.1, WP_068687178.1, WP_068687179.1, WP_068678456.1, WP_068678618.1, WP_068678620.1, WP_068678641.1, WP_068679489.1, WP_068686633.1